Galactose metabolism in Arsenicibacter rosenii

Class: Carbohydrate metabolism. Proteins placed by automatic annotation (unreviewed entries).

Member: galactokinase (EC 2.7.1.6). Genes: galK (BLX24_01555, A0A1S2VQZ3)
  alpha-D-galactose + ATP = alpha-D-galactose 1-phosphate + ADP + H(+) [RHEA:13553]
Member: UDP-glucose 4-epimerase (EC 5.1.3.2). Genes: BLX24_17275 (A0A1S2VHG4)
  UDP-alpha-D-glucose = UDP-alpha-D-galactose [RHEA:22168]
